Arginine and proline metabolism in Sulfitobacter pontiacus DSM 10014
Subsystem of EMBL GEMs Sulfitobacter pontiacus DSM 10014, a genome-scale metabolic model of Sulfitobacter pontiacus DSM 10014. It holds 36 reactions and 30 genes.
The model file names no subsystems; reactions are grouped by the subsystem or pathway that their identifiers have in BiGG, VMH, KEGG or MetaCyc, so a group may be only a fragment of its pathway.

reaction | equation | compartment | EC | gene rule | PMID
ACODA: Acetylornithine deacetylase | N2-Acetyl-L-ornithine + H2O → Acetate + Ornithine | cytosol | 3.5.1.16 | argE [WP_074634451_1] | -
OCBT: Ornithine carbamoyltransferase | Carbamoyl phosphate + Ornithine ⇌ L-Citrulline + H+ + Phosphate | cytosol | 2.1.3.3 | argF [WP_009826142_1] | -
ARGSS: Argininosuccinate synthase | L-Aspartate + ATP + L-Citrulline → AMP + N(omega)-(L-Arginino)succinate + H+ + Diphosphate | cytosol | 6.3.4.5 | AB1495_RS06155 [WP_005850804_1] | -
ARGSL: Argininosuccinate lyase | N(omega)-(L-Arginino)succinate ⇌ L-Arginine + Fumarate | cytosol | 4.3.2.1 | argH [WP_074635952_1] | -
ARGDC: Arginine decarboxylase | L-Arginine + H+ → Agmatine + CO2 | cytosol | 4.1.1.19 | AB1495_RS05650 [WP_074636583_1] | -
AGMT: Agmatinase | Agmatine + H2O → Putrescine + Urea | cytosol | 3.5.3.11 | speB [WP_074634923_1] or rocF [WP_074634981_1] | -
PTRCTA: Putrescine Transaminase | 2-Oxoglutarate + Putrescine → 4-Aminobutanal + L-Glutamate | cytosol | 2.6.1.82 | - | -
ABUTD: Aminobutyraldehyde dehydrogenase | 4-Aminobutanal + H2O + NAD+ → 4-Aminobutanoate + 2 H+ + NADH | cytosol | 1.2.1.3 | AB1495_RS16905 [WP_074636890_1] | -
ABTA: 4-aminobutyrate transaminase | 4-Aminobutanoate + 2-Oxoglutarate → L-Glutamate + Succinic semialdehyde | cytosol | 2.6.1.19 | WP_037965872.1 or AB1495_RS08710 [WP_074635821_1] | -
ACGS: N-acetylglutamate synthase | Acetyl-CoA + L-Glutamate → N-Acetyl-L-glutamate + CoA + H+ | cytosol | 2.3.1.1 | argJ [WP_005850867_1] | -
ACGK: Acetylglutamate kinase | N-Acetyl-L-glutamate + ATP → N-Acetyl-L-glutamyl 5-phosphate + ADP | cytosol | 2.7.2.8 | WP_005849763.1 | -
AGPR: N-acetyl-g-glutamyl-phosphate reductase | N-Acetyl-L-glutamate 5-semialdehyde + NADP+ + Phosphate ⇌ N-Acetyl-L-glutamyl 5-phosphate + H+ + NADPH | cytosol | 1.2.1.38 | - | -
ACOTA: Acetylornithine transaminase | N2-Acetyl-L-ornithine + 2-Oxoglutarate ⇌ N-Acetyl-L-glutamate 5-semialdehyde + L-Glutamate | cytosol | 2.6.1.11 | AB1495_RS08710 [WP_074635821_1] | -
NACODA: N-acetylornithine deacetylase | N-Acetyl-L-glutamate 5-semialdehyde + H2O → Acetate + L-Glutamate 5-semialdehyde | cytosol | - | argE [WP_074634451_1] | -
G5SADs: L-glutamate 5-semialdehyde dehydratase (spontaneous) | L-Glutamate 5-semialdehyde → 1-Pyrroline-5-carboxylate + H+ + H2O | cytosol | - | none (spontaneous) | -
P5CD: 1-pyrroline-5-carboxylate dehydrogenase | 1-Pyrroline-5-carboxylate + 2 H2O + NAD+ → L-Glutamate + H+ + NADH | cytosol | 1.5.1.12 | putA [WP_074634591_1] | -
GLU5K: Glutamate 5-kinase | ATP + L-Glutamate → ADP + L-Glutamate 5-phosphate | cytosol | 2.7.2.11 | proB [WP_009824638_1] | -
G5SD: Glutamate-5-semialdehyde dehydrogenase | L-Glutamate 5-phosphate + H+ + NADPH → L-Glutamate 5-semialdehyde + NADP+ + Phosphate | cytosol | 1.2.1.41 | WP_074634898.1 | -
P5CR: Pyrroline-5-carboxylate reductase | 1-Pyrroline-5-carboxylate + 2 H+ + NADPH → NADP+ + L-Proline | cytosol | 1.5.1.2 | proC [WP_074634693_1] | -
PROD2: Proline dehydrogenase | FAD + L-Proline → 1-Pyrroline-5-carboxylate + FADH2 + H+ | cytosol | 1.5.99.8 | putA [WP_074634591_1] | -
SSALx: Succinate-semialdehyde dehydrogenase (NAD) | H2O + NAD+ + Succinic semialdehyde → 2 H+ + NADH + Succinate | cytosol | 1.2.1.24 | AB1495_RS06970 [WP_037964723_1] or AB1495_RS14375 [WP_074634856_1] or AB1495_RS16900 [WP_074636888_1] | -
SSALy: Succinate-semialdehyde dehydrogenase (NADP) | H2O + NADP+ + Succinic semialdehyde → 2 H+ + NADPH + Succinate | cytosol | 1.2.1.79 | AB1495_RS04750 [WP_005850313_1] or AB1495_RS06970 [WP_037964723_1] or AB1495_RS14375 [WP_074634856_1] | -
ARUH: L Arginine pyruvate transaminase | L-Arginine + Pyruvate ⇌ L-Alanine + 2-Oxoarginine | cytosol | 2.6.1.84 | AB1495_RS14740 [WP_074634809_1] | -
OARGDC: Oxoarginine decarboxylase | H+ + 2-Oxoarginine → CO2 + 4-Guanidinobutanal | cytosol | 4.1.1.75 | AB1495_RS01035 [WP_074634517_1] | -
GDBTALDH: 4 Guanidinobutanoate | H2O + NAD+ + 4-Guanidinobutanal → 2 H+ + NADH + 4 Guanidinobutanoate | cytosol | 1.2.1.54 | - | -
GUDBUTNAH: 4-Guanidinobutanoate amidinohydrolase | H2O + 4 Guanidinobutanoate → 4-Aminobutanoate + Urea | cytosol | 3.5.3.7 | - | -
AST: Arginine succinyltransferase | L-Arginine + Succinyl-CoA → CoA + H+ + N2-Succinyl-L-arginine | cytosol | 2.3.1.109 | - | -
SADH: Succinylarginine dihydrolase | 2 H+ + 2 H2O + N2-Succinyl-L-arginine → CO2 + 2 Ammonium + N2-Succinyl-L-ornithine | cytosol | 3.5.3.23 | AB1495_RS08710 [WP_074635821_1] | -
SOTA: Succinylornithine transaminase | 2-Oxoglutarate + N2-Succinyl-L-ornithine → L-Glutamate + N2-Succinyl-L-glutamate 5-semialdehyde | cytosol | 2.6.1.81 | AB1495_RS08710 [WP_074635821_1] | -
SGSAD: Succinylglutamic semialdehyde dehydrogenase | H2O + NAD+ + N2-Succinyl-L-glutamate 5-semialdehyde → 2 H+ + NADH + N2-Succinyl-L-glutamate | cytosol | 1.2.1.71 | - | -
SGDS: Succinylglutamate desuccinylase | H2O + N2-Succinyl-L-glutamate → L-Glutamate + Succinate | cytosol | 3.5.1.96 | - | -
ORNCD: Ornithine cyclodeaminase | Ornithine → Ammonium + L-Proline | cytosol | 4.3.1.12 | ocd [WP_074634982_1] or lhpI [WP_074637821_1] | -
ORNDC: Ornithine Decarboxylase | H+ + Ornithine → CO2 + Putrescine | cytosol | 4.1.1.17 | AB1495_RS07490 [WP_074636067_1] | -
ORNTA: Ornithine transaminase | 2-Oxoglutarate + Ornithine → L-Glutamate + L-Glutamate 5-semialdehyde | cytosol | 2.6.1.13 | AB1495_RS08710 [WP_074635821_1] | -
AMPTASEPG: Aminopeptidase (pro-gly) | H2O + L-Prolinylglycine → Glycine + L-Proline | cytosol | - | AB1495_RS13820 [WP_037966295_1] or pepN [WP_074634467_1] or AB1495_RS05065 [WP_074636454_1] | -
CBPS: Carbamoyl-phosphate synthase (glutamine-hydrolysing) | 2 ATP + L-Glutamine + H2O + Bicarbonate → 2 ADP + Carbamoyl phosphate + L-Glutamate + 2 H+ + Phosphate | cytosol | 6.3.5.5 | carB [WP_074634689_1] or (carA [WP_005854180_1] and carB [WP_074634689_1]) | -